Oxidative Phosphorylation in Halomonas ilicicola DSM 19980
Subsystem of EMBL GEMs Halomonas ilicicola DSM 19980, a genome-scale metabolic model of Halomonas ilicicola DSM 19980. It holds 30 reactions and 63 genes.
The model file names no subsystems; reactions are grouped by the subsystem or pathway that their identifiers have in BiGG, VMH, KEGG or MetaCyc, so a group may be only a fragment of its pathway.

- ADP [cytosol] + Phosphate [cytosol] + 4 H+ [periplasm] => ATP [cytosol] + 3 H+ [cytosol] + H2O [cytosol]. ATP synthase (four protons for one ATP) (periplasm) (EC 3.6.3.14), encoded by WP_072820338.1 and WP_072820340.1 and WP_072820342.1 and WP_072820345.1 and WP_072820347.1 and WP_072820349.1 and WP_072820351.1 and WP_072820353.1.
- 4 H+ [cytosol] + 0.5 O2 [periplasm] + 2 Ferrocytochrome c6 [periplasm] => 2 H+ [periplasm] + H2O [periplasm] + 2 Ferricytochrome c6 [periplasm]. Cytochrome c oxidase, synechocystis (2 protons), no gene assigned.
- 2 H+ [cytosol] + 0.5 O2 [cytosol] + Ubiquinol-8 [cytosol] => H2O [cytosol] + Ubiquinone-8 [cytosol] + 2 H+ [periplasm]. Cytochrome oxidase bd (ubiquinol-8: 2 protons) (periplasm), encoded by WP_072824221.1 and WP_072824223.1.
- 2.5 H+ [cytosol] + 0.5 O2 [cytosol] + Ubiquinol-8 [cytosol] => H2O [cytosol] + Ubiquinone-8 [cytosol] + 2.5 H+ [extracellular space]. Cytochrome oxidase bo3 (ubiquinol-8: 2.5 protons), encoded by WP_072819029.1 and WP_072819031.1 and WP_072819034.1 and WP_072819036.1.
- 4 H+ [cytosol] + 0.5 O2 [cytosol] + Ubiquinol-8 [cytosol] => H2O [cytosol] + Ubiquinone-8 [cytosol] + 4 H+ [periplasm]. Cytochrome oxidase bo3 (ubiquinol-8: 4 protons) (periplasm), encoded by WP_072819029.1 and WP_072819031.1 and WP_072819034.1 and WP_072819036.1.
- Glycerol 3-phosphate + Ubiquinone-8 => Dihydroxyacetone phosphate + Ubiquinol-8 in the cytosol. Glycerol-3-phosphate dehydrogenase (ubiquinone-8), encoded by WP_072822116.1.
- L-Lactate + Ubiquinone-8 => Pyruvate + Ubiquinol-8 in the cytosol. L-Lactate dehydrogenase (ubiquinone) (EC 1.1.2.3), encoded by WP_072824872.1 and WP_072824874.1 and WP_072824876.1.
- 4 H+ [cytosol] + Nicotinamide adenine dinucleotide - reduced [cytosol] + Ubiquinone-8 [cytosol] => Nicotinamide adenine dinucleotide [cytosol] + Ubiquinol-8 [cytosol] + 3 H+ [periplasm]. NADH dehydrogenase (ubiquinone-8 & 3 protons) (periplasm) (EC 1.6.5.3), encoded by WP_072822854.1 and WP_072822857.1 and WP_072822859.1 and WP_072822861.1 and WP_072822863.1 and WP_072822865.1 and WP_072822867.1 and WP_072822869.1 and WP_072822874.1 and WP_072822879.1 and WP_072822881.1 and WP_072823029.1 and WP_072823030.1.
- H+ + Nicotinamide adenine dinucleotide - reduced + Ubiquinone-8 => Nicotinamide adenine dinucleotide + Ubiquinol-8 in the cytosol. NADH dehydrogenase (ubiquinone-8 ), encoded by WP_072823617.1.
- H+ + Nicotinamide adenine dinucleotide phosphate - reduced + Ubiquinone-8 => Nicotinamide adenine dinucleotide phosphate + Ubiquinol-8 in the cytosol. NADPH Quinone Reductase (Ubiquinone-8), encoded by WP_072821034.1 or WP_072825569.1.
- Nicotinamide adenine dinucleotide + Nicotinamide adenine dinucleotide phosphate - reduced => Nicotinamide adenine dinucleotide - reduced + Nicotinamide adenine dinucleotide phosphate in the cytosol. NAD transhydrogenase (EC 1.6.1.3), encoded by WP_072823651.1 or (WP_072823542.1 and WP_072823544.1).
- 2 H+ [cytosol] + Nitrate [cytosol] + Ubiquinol-8 [cytosol] => H2O [cytosol] + Nitrite [cytosol] + Ubiquinone-8 [cytosol] + 2 H+ [extracellular space]. Nitrate reductase (Ubiquinol-8), encoded by WP_072820681.1 and WP_072820684.1 and WP_084671186.1 and WP_084671188.1.
- 2 H+ [cytosol] + Nitrate [cytosol] + Ubiquinol-8 [cytosol] => H2O [cytosol] + Nitrite [cytosol] + Ubiquinone-8 [cytosol] + 2 H+ [periplasm]. Nitrate reductase (Ubiquinol-8) (periplasm), encoded by WP_072820681.1 and WP_072820684.1 and WP_084671186.1 and WP_084671188.1.
- H+ + Nicotinamide adenine dinucleotide phosphate - reduced + Ubiquinone => Nicotinamide adenine dinucleotide phosphate + Ubiquinol in the cytosol. QRr, encoded by WP_072825203.1.
- Ubiquinone-8 + Succinate => Fumarate + Ubiquinol-8 in the cytosol. Succinate dehydrogenase (irreversible), encoded by WP_072821525.1 and WP_072821527.1 and WP_072821529.1 and WP_072821531.1.
- Nicotinamide adenine dinucleotide - reduced [cytosol] + Nicotinamide adenine dinucleotide phosphate [cytosol] + 2 H+ [extracellular space] => 2 H+ [cytosol] + Nicotinamide adenine dinucleotide [cytosol] + Nicotinamide adenine dinucleotide phosphate - reduced [cytosol]. NAD(P) transhydrogenase (EC 1.6.1.1), encoded by WP_072823542.1 and WP_072823544.1.
- Nicotinamide adenine dinucleotide - reduced [cytosol] + Nicotinamide adenine dinucleotide phosphate [cytosol] + 2 H+ [periplasm] => 2 H+ [cytosol] + Nicotinamide adenine dinucleotide [cytosol] + Nicotinamide adenine dinucleotide phosphate - reduced [cytosol]. NAD(P) transhydrogenase (periplasm) (EC 1.6.1.1), encoded by WP_072823542.1 and WP_072823544.1.
- H+ + Nicotinamide adenine dinucleotide phosphate - reduced + Oxidized thioredoxin => Nicotinamide adenine dinucleotide phosphate + Reduced thioredoxin in the cytosol. Thioredoxin reductase (NADPH) (EC 1.8.1.9), encoded by WP_072818670.1 or WP_072820087.1 or WP_072824499.1 or WP_072825184.1 or (WP_072820087.1 and WP_072821839.1) or (WP_072820087.1 and WP_072825184.1).
- 2 H+ [cytosol] + 2 Ferricytochrome c [cytosol] + Ubiquinol [cytosol] => 2 H+ [extracellular space] + 2 Ferrocytochrome c C42H53FeN8O6S2 [cytosol] + Ubiquinone [cytosol]. CYO1a, no gene assigned.
- 0.5 O2 + 2 Ferrocytochrome c C42H53FeN8O6S2 => H2O + 2 Ferricytochrome c in the cytosol. CYO1b, encoded by (WP_072819747.1 and WP_072819750.1 and WP_072819752.1 and WP_072819754.1) or (WP_072821060.1 and WP_072821062.1 and WP_072821064.1 and WP_072821066.1).
- 2 H+ [cytosol] + Ubiquinol-8 [cytosol] + 2 Ferricytochrome c [cytosol] => Ubiquinone-8 [cytosol] + 2 H+ [periplasm] + 2 Ferrocytochrome c C42H53FeN8O6S2 [cytosol]. CYO1 KT, encoded by WP_072823948.1 and WP_072823950.1 and WP_072823952.1.
- 2-Demethylmenaquinol 8 [cytosol] + Dimethyl sulfoxide [periplasm] => 2-Demethylmenaquinone 8 [cytosol] + Dimethyl sulfide [periplasm] + H2O [periplasm]. Dimethyl sulfoxide reductase (Demethylmenaquinol 8) (periplasm), no gene assigned.
- 2-Demethylmenaquinone 8 + H+ + Nicotinamide adenine dinucleotide - reduced => 2-Demethylmenaquinol 8 + Nicotinamide adenine dinucleotide in the cytosol. NADH dehydrogenase (demethylmenaquinone-8 & 0 protons), encoded by WP_072823617.1.
- 2-Demethylmenaquinol 8 [cytosol] + Tetrathionate [periplasm] => 2-Demethylmenaquinone 8 [cytosol] + 2 H+ [periplasm] + 2 Thiosulfate [periplasm]. Tetrathionate Dehydrogenase Demethylmenaquinol 8 periplasm, no gene assigned.
- 2-Demethylmenaquinol 8 [cytosol] + H+ [periplasm] + Trimethylamine N-oxide [periplasm] => 2-Demethylmenaquinone 8 [cytosol] + H2O [periplasm] + Trimethylamine [periplasm]. Trimethylamine N-oxide reductase (demethylmenaquinol 8) (periplasm), no gene assigned.
- L-Lactate + Menaquinone 8 => Menaquinol 8 + Pyruvate in the cytosol. L-Lactate dehydrogenase (menaquinone) (EC 1.1.2.3), encoded by WP_072824872.1 and WP_072824874.1 and WP_072824876.1.
- 2 H+ [cytosol] + Menaquinol 8 [cytosol] + Nitrate [cytosol] => H2O [cytosol] + Menaquinone 8 [cytosol] + Nitrite [cytosol] + 2 H+ [extracellular space]. Nitrate reductase (Menaquinol-8), encoded by WP_072820681.1 and WP_072820684.1 and WP_084671186.1 and WP_084671188.1.
- H+ + Menaquinone 8 + Nicotinamide adenine dinucleotide - reduced => Menaquinol 8 + Nicotinamide adenine dinucleotide in the cytosol. NADH dehydrogenase (menaquinone-8 & 0 protons), encoded by WP_072820577.1 or WP_072823617.1.
- 2 H+ [cytosol] + Menaquinol 8 [cytosol] + Nitrate [cytosol] => H2O [cytosol] + Menaquinone 8 [cytosol] + Nitrite [cytosol] + 2 H+ [periplasm]. Nitrate reductase (Menaquinol-8) (periplasm), encoded by WP_072820681.1 and WP_072820684.1 and WP_084671186.1 and WP_084671188.1.
- H+ + Menaquinone 8 + Nicotinamide adenine dinucleotide phosphate - reduced => Menaquinol 8 + Nicotinamide adenine dinucleotide phosphate in the cytosol. NADPH Quinone Reductase (Menaquinone-8), encoded by WP_072820577.1.

Genes: WP_072820338.1, WP_072820340.1, WP_072820342.1, WP_072820345.1, WP_072820347.1, WP_072820349.1, WP_072820351.1, WP_072820353.1, WP_072819747.1, WP_072819750.1, WP_072819752.1, WP_072819754.1, WP_072821060.1, WP_072821062.1, WP_072821064.1, WP_072821066.1, WP_072823948.1, WP_072823950.1, WP_072823952.1, WP_072824221.1, WP_072824223.1, WP_072819029.1, WP_072819031.1, WP_072819034.1, WP_072819036.1, WP_072822116.1, WP_072824872.1, WP_072824874.1, WP_072824876.1, WP_072820577.1, WP_072823617.1, WP_072822854.1, WP_072822857.1, WP_072822859.1, WP_072822861.1, WP_072822863.1, WP_072822865.1, WP_072822867.1, WP_072822869.1, WP_072822874.1, WP_072822879.1, WP_072822881.1, WP_072823029.1, WP_072823030.1, WP_072821034.1, WP_072825569.1, WP_072823651.1, WP_072823542.1, WP_072823544.1, WP_072820681.1, WP_072820684.1, WP_084671186.1, WP_084671188.1, WP_072825203.1, WP_072821525.1, WP_072821527.1, WP_072821529.1, WP_072821531.1, WP_072818670.1, WP_072820087.1, WP_072824499.1, WP_072825184.1, WP_072821839.1